Isopentenyl diphosphate biosynthesis via DXP pathway in Sulfurimonas marina

Class: Isoprenoid biosynthesis. Proteins placed by automatic annotation (unreviewed entries).

Sub-pathway: isopentenyl diphosphate from 1-deoxy-D-xylulose 5-phosphate
Step 1 of 6: 1-deoxy-D-xylulose-5-phosphate reductoisomerase (EC 1.1.1.267). Genes: dxr (FJR03_00490, A0A7M3V964)
  2-C-methyl-D-erythritol 4-phosphate + NADP(+) = 1-deoxy-D-xylulose 5-phosphate + NADPH + H(+) [RHEA:13717]
Step 3 of 6: 4-(cytidine 5'-diphospho)-2-C-methyl-D-erythritol kinase (EC 2.7.1.148). Genes: ispE (FJR03_09210, A0A7M1AWT7)
  4-CDP-2-C-methyl-D-erythritol + ATP = 4-CDP-2-C-methyl-D-erythritol 2-phosphate + ADP + H(+) [RHEA:18437]
Step 4 of 6: 2-C-methyl-D-erythritol 2,4-cyclodiphosphate synthase (EC 4.6.1.12); 2-C-methyl-D-erythritol 4-phosphate cytidylyltransferase (EC 2.7.7.60). Genes: ispDF (FJR03_03555, A0A7M1ATW1)
  4-CDP-2-C-methyl-D-erythritol 2-phosphate = 2-C-methyl-D-erythritol 2,4-cyclic diphosphate + CMP [RHEA:23864]
  2-C-methyl-D-erythritol 4-phosphate + CTP + H(+) = 4-CDP-2-C-methyl-D-erythritol + diphosphate [RHEA:13429]
Step 5 of 6: (E)-4-hydroxy-3-methylbut-2-enyl-diphosphate synthase (flavodoxin) (EC 1.17.7.3). Genes: ispG (FJR03_01510, A0A7M3V9Q2)
  (2E)-4-hydroxy-3-methylbut-2-enyl diphosphate + oxidized [flavodoxin] + H2O + 2 H(+) = 2-C-methyl-D-erythritol 2,4-cyclic diphosphate + reduced [flavodoxin] [RHEA:43604]
Step 6 of 6: 4-hydroxy-3-methylbut-2-enyl diphosphate reductase (EC 1.17.7.4). Genes: ispH (FJR03_04685, A0A7M1AUH0)
  dimethylallyl diphosphate + 2 oxidized [2Fe-2S]-[ferredoxin] + H2O = (2E)-4-hydroxy-3-methylbut-2-enyl diphosphate + 2 reduced [2Fe-2S]-[ferredoxin] + 2 H(+) [RHEA:24825]
  isopentenyl diphosphate + 2 oxidized [2Fe-2S]-[ferredoxin] + H2O = (2E)-4-hydroxy-3-methylbut-2-enyl diphosphate + 2 reduced [2Fe-2S]-[ferredoxin] + 2 H(+) [RHEA:24488]
